pentose phosphate pathway (oxidative branch) I

Organism: Ostreococcus lucimarinus
Source: OlucimarinusCyc enzyme list, placed on PMN pathways by enzyme name (computationally predicted pathway/genome database)

Reactions in order:
1. D-glucopyranose 6-phosphate + NADP+ => 6-phospho D-glucono-1,5-lactone + NADPH + H+ (EC 1.1.1.49; GLU6PDEHYDROG-RXN)
   enzyme: NADP+-dependent glucose-6-phosphate dehydrogenase, encoded by C_CHR_50095
2. 6-phospho D-glucono-1,5-lactone + H2O => H+ + D-gluconate 6-phosphate (EC 3.1.1.31; 6PGLUCONOLACT-RXN)
   enzyme: 6-phosphogluconolactonase, encoded by FGENESH1_PM.C_CHR_15000035, EUGENE.1600010113
3. D-gluconate 6-phosphate + NADP+ => D-ribulose 5-phosphate + CO2 + NADPH (EC 1.1.1.44; RXN-9952)
   enzyme: 6-phosphogluconate dehydrogenase, decarboxylating, encoded by EUGENE.0700010422

Genes (4): C_CHR_50095, FGENESH1_PM.C_CHR_15000035, EUGENE.1600010113, EUGENE.0700010422

Identifier: OXIDATIVEPENT-PWY
Pathway class: Pentose Phosphate Pathways
Part of: pentose phosphate pathway
Linked pathways: D-ribulose 5-phosphate -> pentose phosphate pathway (non-oxidative branch); D-gluconate 6-phosphate -> Entner-Doudoroff shunt
Evidence in the reference record: experimental

Summary (from the reference record of this pathway):
General Information: The pentose phosphate pathway is an alternative way of oxidizing glucose. This oxidation is coupled with NADPH synthesis. The pathway has two primary reaction sequences: the pentose phosphate pathway (oxidative branch) I and the pentose phosphate pathway (non-oxidative branch). In the former (the branch represented here), β-D-glucose 6-phosphate is oxidized to D-ribulose 5-phosphate; this step is the source of reducing equivalents for biosynthesis reactions in the shape of NADPH. The subsequent non-oxidative portion represents a series of transaldolase and transketolase reactions, in which D-ribulose 5-phosphate is converted into β-D-fructofuranose 6-phosphate and D-glyceraldehyde 3-phosphate. As a result this pathway is a source of reducing power and is also important for the conversion of hexoses to pentoses. This pathway is usually understood to be cytosolic. However, it was shown in spinach that the complete set of pentose phosphate pathway enzymes could be found in the chloroplasts of leaf cells, whereas only enzymes covering the first two steps of the pathway could be found in the cytosol [PMID 12228497].
